Organism: Theobroma cacao. Proteins placed by automatic annotation (unreviewed entries).

Sub-pathway: CO(2) and NH(3) from urea (urease route)
Step 1 of 1: urease (EC 3.5.1.5). Genes: TCM_010776 (A0A061E760)
  urea + 2 H2O + H(+) = hydrogencarbonate + 2 NH4(+) [RHEA:20557]

Not placed at a step:
Other members. Genes: TCM_004508 (A0A061DY07)

Pathway: urea degradation (nitrogen metabolism) in Theobroma cacao.
